Multi-process regulation > phosphatidylinositol and inositol phosphate system > biosynthesis > inositol phosphate kinase activities > inositol trisphosphate kinase (ITPK4)
Oryza sativa Kitaake, MapMan bin assignment (PLAZA 5.0)

Identifier: 27.5.1.5.4
Parent bin: Multi-process regulation > phosphatidylinositol and inositol phosphate system > biosynthesis > inositol phosphate kinase activities

Genes assigned to this bin (1):
- OsKitaake09g167100
